A KEGG organism pathway
Organism: Leptonychotes weddellii (Weddell seal) (Eukaryotes > Animals > Mammals > Carnivora)
The steps and any description are KEGG's general ones. This genome's genes are matched to them by orthology.

Interactions and regulation (reference wiring, genes placed by orthology)
  Key: -> activation, -| inhibition, => induced expression, =| repressed expression, --- binding, -+- dissociation, ..> indirect effect, -/- lost interaction, ... state change.
  MFNG/LFNG/RFNG -> NOTCH1 group (NOTCH1, NOTCH2, NOTCH3, NOTCH4) (inhibition)
  NOTCH1 group -> DTX4 group (DTX4, DTX3L, DTX1, DTX3, DTX2)
  NOTCH1 group is linked to RBPJL/RBPJ via Notch intracellular domain
  RBPJL/RBPJ => HES1/HES5; PTCRA; HEY2/HEYL/HEY1; NRARP
  RBPJL/RBPJ --- SNW1
  DLL1/DLL4/DLL3 -> NOTCH1 group
  JAG1/JAG2 -> NOTCH1 group (inhibition)
  ADAM17 -> NOTCH1 group
  NUMB/NUMBL -| NOTCH1 group
  ITCH -| NOTCH1 group (ubiquitination)
  the complex of APH1A/APH1B + PSEN1/PSEN2 + PSENEN + NCSTN -> NOTCH1 group
  the complex of CREBBP group (CREBBP, EP300, KAT2A, KAT2B) + MAML1/MAML3 -> RBPJL/RBPJ
  DVL1/DVL3/DVL2 -| NOTCH1 group
  102726775 [SPEN] -| RBPJL/RBPJ
  the complex of HDAC1/HDAC2 + CTBP1 -| RBPJL/RBPJ
  HES1 -| RBPJL/RBPJ
  the complex of HDAC1/HDAC2 + TLE4 group (TLE4, TLE2, TLE6, TLE3, TLE7, 102742051 [GRO]) -| RBPJL/RBPJ
  the complex of HDAC1/HDAC2 + CIRSR + NCOR2 -| RBPJL/RBPJ
  NRARP -| RBPJL/RBPJ
  ATXN1/ATXN1L -| RBPJL/RBPJ

Genes
  DVL1 (102726086): segment polarity protein dishevelled homolog DVL-1 isoform X1 [K02353]
  DVL3 (102730962): segment polarity protein dishevelled homolog DVL-3 isoform X2 [K02353]
  DVL2 (102736689): segment polarity protein dishevelled homolog DVL-2 isoform X1 [K02353]
  NOTCH1 (102747848): neurogenic locus notch homolog protein 1 [K02599]
  CTBP1 (102726952): C-terminal-binding protein 1 [K04496; EC 1.1.1.428]
  TLE4 (102730272): groucho [K04497]
  TLE2 (102732013): groucho [K04497]
  TLE6 (102734411): groucho [K04497]
  TLE3 (102737136): groucho [K04497]
  TLE7 (102741252): groucho [K04497]
  102742051: groucho [K04497]
  CREBBP (102747427): CREB-binding protein [K04498; EC 2.3.1.48]
  EP300 (102749228): histone acetyltransferase p300 [K04498; EC 2.3.1.48]
  PSEN1 (102741649): presenilin-1 [K04505; EC 3.4.23.-]
  PSEN2 (102747561): presenilin-2-like [K04522; EC 3.4.23.-]
  ITCH (102729580): E3 ubiquitin-protein ligase Itchy homolog [K05632; EC 2.3.2.26]
  MFNG (102732306): beta-1,3-N-acetylglucosaminyltransferase manic fringe [K05948; EC 2.4.1.222]
  LFNG (102738454): beta-1,3-N-acetylglucosaminyltransferase lunatic fringe [K05948; EC 2.4.1.222]
  RFNG (102747107): beta-1,3-N-acetylglucosaminyltransferase radical fringe [K05948; EC 2.4.1.222]
  DLL1 (102732405): delta [K06051]
  DLL4 (102738119): delta [K06051]
  DLL3 (102745801): delta [K06051]
  JAG1 (102736067): protein jagged-1 [K06052]
  RBPJL (102738480): recombining binding protein suppressor of hairless-like protein [K06053]
  RBPJ (102739398): recombining binding protein suppressor of hairless [K06053]
  HES1 (102740261): transcription factor HES-1 [K06054]
  HES5 (102742133): hairy and enhancer of split 5 [K06055]
  PTCRA (102744949): pre T-cell antigen receptor alpha [K06056]
  NUMB (102736436): numb [K06057]
  NUMBL (102748938): numb [K06057]
  DTX4 (102727076): E3 ubiquitin-protein ligase DTX4 [K06058; EC 2.3.2.27]
  DTX3L (102731500): E3 ubiquitin-protein ligase DTX3L [K06058; EC 2.3.2.27]
  DTX1 (102733000): LOW QUALITY PROTEIN: E3 ubiquitin-protein ligase DTX1 [K06058; EC 2.3.2.27]
  DTX3 (102740865): probable E3 ubiquitin-protein ligase DTX3 isoform X2 [K06058; EC 2.3.2.27]
  DTX2 (102751030): probable E3 ubiquitin-protein ligase DTX2 isoform X1 [K06058; EC 2.3.2.27]
  ADAM17 (102738586): disintegrin and metalloproteinase domain-containing protein 17 isoform X1 [K06059; EC 3.4.24.86]
  MAML1 (102729248): mastermind [K06061]
  MAML3 (102732801): mastermind [K06061]
  KAT2A (102743507): histone acetyltransferase KAT2A isoform X4 [K06062; EC 2.3.1.48]
  KAT2B (102746543): histone acetyltransferase KAT2B [K06062; EC 2.3.1.48]
  SNW1 (102731237): SNW domain-containing protein 1 [K06063]
  NCOR2 (102749387): nuclear receptor corepressor 2 [K06065]
  CIRSR (102741314): corepressor interacting with RBPJ 1 [K06066]
  HDAC1 (102729230): histone deacetylase 1 isoform X2 [K06067; EC 3.5.1.98]
  HDAC2 (102733999): histone deacetylase 2 isoform X1 [K06067; EC 3.5.1.98]
  PSENEN (102731587): presenilin enhancer 2 [K06170]
  NCSTN (102730116): nicastrin [K06171]
  APH1A (102725857): gamma-secretase subunit APH-1 [K06172]
  APH1B (102741189): gamma-secretase subunit APH-1 [K06172]
  HEY2 (102726258): hairy and enhancer of split related with YRPW motif [K09091]
  HEYL (102750279): hairy and enhancer of split related with YRPW motif [K09091]
  HEY1 (102750316): hairy and enhancer of split related with YRPW motif [K09091]
  NOTCH2 (102741850): neurogenic locus notch homolog protein 2 [K20994]
  NOTCH2 (102750119): Notch 2 [K20994]
  NOTCH3 (102739386): neurogenic locus notch homolog protein 3 [K20995]
  NOTCH4 (102739093): neurogenic locus notch homolog protein 4 isoform X1 [K20996]
  JAG2 (102729050): jagged-2 [K21635]
  ATXN1 (102740626): ataxin-1 [K23616]
  ATXN1L (102741712): ataxin-1 [K23616]
  102726775: Msx2-interacting protein [K25100]
  NRARP (102734491): Notch-regulated ankyrin repeat-containing protein [K26480]

Name of this pathway: Notch signaling pathway - Leptonychotes weddellii (Weddell seal)
KEGG pathway lww04330
Class: Environmental Information Processing > Signal transduction

The Notch signaling pathway is an evolutionarily conserved, intercellular signaling mechanism essential for proper embryonic development in all metazoan organisms in the Animal kingdom. The Notch proteins (Notch1-Notch4 in vertebrates) are single-pass receptors that are activated by the Delta (or Delta-like) and Jagged/Serrate families of membrane-bound ligands. They are transported to the plasma membrane as cleaved, but otherwise intact polypeptides. Interaction with ligand leads to two additional proteolytic cleavages that liberate the Notch intracellular domain (NICD) from the plasma membrane. The NICD translocates to the nucleus, where it forms a complex with the DNA binding protein CSL, displacing a histone deacetylase (HDAc)-co-repressor (CoR) complex from CSL. Components of an activation complex, such as MAML1 and histone acetyltransferases (HATs), are recruited to the NICD-CSL complex, leading to the transcriptional activation of Notch target genes.
